AGORA2 Bifidobacterium longum BG7: Cell wall biosynthesis
Organism: Bifidobacterium longum BG7
34 reactions and 15 genes.

1. CDP-glycerol polyglycerophosphate glycerophosphotransferase
   N-Acetyl-beta-D-mannosaminyl-1,4-N-acetyl-D- glucosaminyldiphosphoundecaprenol + 45 CDPglycerol ⇌ 45 CMP + 45 H+ + Prenol-45n teichoic acid  (cytosol)
   MetaNetX MNXR28650

2. D-alanine-polyphosphoribitol ligase
   45 D-alanine + 45 ATP + Prenol-45n teichoic acid → 45 AMP + 45 H2O + 45 Diphosphate + Prenol-45n teichoic acid-alanine substituted  (cytosol)
   MetaNetX MNXR28649

3. Teichoic acid D-alanine substituted export
   Peptidoglycan polymer (n-1 subunits) + Prenol-45n teichoic acid-alanine substituted ⇌ glycerol teichoic acid (n=45), linked, D-ala substituted + Undecaprenyl phosphate  (cytosol)
   Genes: unknown gene and Bifidobacterium_longum_BG7__.RAST.CDS.1945
   MetaNetX MNXR28654

4. UDP-N-acetylglucosamine:undecaprenylphosphate N-acetylglucosamine -1-phosphate transferase, EC 2.7.8.33
   UDP-N-acetyl-alpha-D-glucosamine(2-) + Undecaprenyl phosphate → UMP + Undecaprenyl diphospho N-acetyl-glucosamine  (cytosol)
   Genes: Bifidobacterium_longum_BG7__.RAST.CDS.1674
   MetaNetX MNXR81467

5. Minor teichoic acid synthesis (n=30)
   H2O + 30 UDP-N-acetyl-D-galactosamine(2-) + 30 UDPglucose ⇌ minor teichoic acid (acetylgalactosamine glucose phosphate, n=30) + 30 UDP + 30 UMP  (cytosol)
   MetaNetX MNXR84311

6. phospho-N-acetylmuramoyl-pentapeptide-transferase (gamma-glutamate), EC 2.7.8.13
   UDP-N-acetylmuramoyl-L-alanyl-gamma-D-glutamyl-L-lysyl-D-alanyl-D-alanine + Undecaprenyl phosphate → Undecaprenyl-diphospho-N-acetylmuramoyl-L-alanyl-gamma-D-glutamyl-L-lysyl-D-alanyl-D-alanine + UMP  (cytosol)
   Genes: Bifidobacterium_longum_BG7__.RAST.CDS.1371
   MetaNetX MNXR55822

7. UDP-N-acetylglucosamine-N-acetylmuramyl-(pentapeptide)pyrophosphoryl-undecaprenol N-acetylglucosamine transferase, EC 2.4.1.227
   Undecaprenyl-diphospho-N-acetylmuramoyl-L-alanyl-gamma-D-glutamyl-L-lysyl-D-alanyl-D-alanine + UDP-N-acetyl-alpha-D-glucosamine(2-) → H+ + Undecaprenyl-diphospho-N-acetylmuramoyl-(N-acetylglucosamine)-L-alanyl-gamma-D-glutamyl-L-lysyl-D-alanyl-D-alanine + UDP  (cytosol)
   Genes: Bifidobacterium_longum_BG7__.RAST.CDS.1368
   MetaNetX MNXR55984

8. glutamine synthetase (uaaGgla), EC 6.3.1.2
   ATP + Ammonium + Undecaprenyl-diphospho-N-acetylmuramoyl-(N-acetylglucosamine)-L-alanyl-gamma-D-glutamyl-L-lysyl-D-alanyl-D-alanine → ADP + H+ + phosphate + Undecaprenyl-diphospho-N-acetylmuramoyl-(N-acetylglucosamine)-L-alanyl-D-isoglutaminyl-L-lysyl-D-alanyl-D-alanine  (cytosol)
   Genes: Bifidobacterium_longum_BG7__.RAST.CDS.1392 or Bifidobacterium_longum_BG7__.RAST.CDS.649
   MetaNetX MNXR83020

9. phospho-N-acetylmuramoyl-pentapeptide-transferase (meso-2,6-diaminopimelate), EC 2.7.8.13
   Undecaprenyl phosphate + UDP-N-acetylmuramoyl-L-alanyl-D-glutamyl-meso-2,6-diaminopimeloyl-D-alanyl-D-alanine → Undecaprenyl-diphospho-N-acetylmuramoyl-L-alanyl-D-glutamyl-meso-2,6-diaminopimeloyl-D-alanyl-D-alanine + UMP  (cytosol)
   Genes: Bifidobacterium_longum_BG7__.RAST.CDS.1371
   MetaNetX MNXR4101

10. UDP-N-acetylglucosamine-N-acetylmuramyl-(pentapeptide)pyrophosphoryl-undecaprenol N-acetylglucosamine transferase, EC 2.4.1.227
   UDP-N-acetyl-alpha-D-glucosamine(2-) + Undecaprenyl-diphospho-N-acetylmuramoyl-L-alanyl-D-glutamyl-meso-2,6-diaminopimeloyl-D-alanyl-D-alanine → H+ + Undecaprenyl-diphospho-N-acetylmuramoyl-(N-acetylglucosamine)-L-ala-D-glu-meso-2,6-diaminopimeloyl-D-ala-D-ala + UDP  (cytosol)
   Genes: Bifidobacterium_longum_BG7__.RAST.CDS.1368
   MetaNetX MNXR55985

11. glutamine synthetase (uaagmda), EC 6.3.1.2
   ATP + Ammonium + Undecaprenyl-diphospho-N-acetylmuramoyl-(N-acetylglucosamine)-L-ala-D-glu-meso-2,6-diaminopimeloyl-D-ala-D-ala → ADP + H+ + phosphate + Undecaprenyl-diphospho-N-acetylmuramoyl-(N-acetylglucosamine)-L-alanyl-D-glutaminyl-meso-2,6-diaminopimeloyl-D-alanyl-D-alanine  (cytosol)
   Genes: Bifidobacterium_longum_BG7__.RAST.CDS.1392 or Bifidobacterium_longum_BG7__.RAST.CDS.649
   MetaNetX MNXR83021

12. Peptidoglycan subunit synthesis
   Peptidoglycan polymer (n-1 subunits) + H+ + Undecaprenyl-diphospho-N-acetylmuramoyl-(N-acetylglucosamine)-L-ala-D-glu-meso-2,6-diaminopimeloyl-D-ala-D-ala → Peptidoglycan polymer (n subunits) + CO2 + Undecaprenyl diphosphate  (cytosol)
   Genes: Bifidobacterium_longum_BG7__.RAST.CDS.163
   MetaNetX MNXR67415

13. undecaprenyl-diphosphatase, EC 3.6.1.27
   H2O + Undecaprenyl diphosphate → H+ + phosphate + Undecaprenyl phosphate  (cytosol)
   Genes: Bifidobacterium_longum_BG7__.RAST.CDS.1041
   MetaNetX MNXR55989

14. Teichoic acid glucose substituted export
   Peptidoglycan polymer (n-1 subunits) + Prenol-45n teichoic acid-glucose substituted ⇌ glycerol teichoic acid (n=45), linked, glucose substituted + Undecaprenyl phosphate  (cytosol)
   Genes: unknown gene and Bifidobacterium_longum_BG7__.RAST.CDS.1945
   MetaNetX MNXR28653

15. Teichoic acid unsubstituted export
   Peptidoglycan polymer (n-1 subunits) + Prenol-45n teichoic acid ⇌ glycerol teichoic acid (n=45), linked, unsubstituted + Undecaprenyl phosphate  (cytosol)
   Genes: Bifidobacterium_longum_BG7__.RAST.CDS.1945 and unknown gene
   MetaNetX MNXR28652

16. Polyglycerol-phosphate alpha-glucosyltransferase
   Prenol-45n teichoic acid + 45 UDPglucose ⇌ 45 H+ + Prenol-45n teichoic acid-glucose substituted + 45 UDP  (cytosol)
   MetaNetX MNXR80491

17. glucosamine-1-phosphate N-acetyltransferase, EC 2.3.1.157
   Acetyl-CoA + D-Glucosamine 1-phosphate → N-Acetyl-D-glucosamine 1-phosphate + CoA + H+  (cytosol)
   Genes: Bifidobacterium_longum_BG7__.RAST.CDS.755 and Bifidobacterium_longum_BG7__.RAST.CDS.755
   MetaNetX MNXR2417

18. glutamine synthetase (uaaAgld), EC 6.3.1.2
   ATP + Ammonium + Undecaprenyl-diphospho-N-acetylmuramoyl-(N-acetylglucosamine)-L-alanyl-D-glutamyl-L-lysyl-D-alanyl-D-alanine → ADP + H+ + phosphate + Undecaprenyl-diphospho-N-acetylmuramoyl-(N-acetylglucosamine)-L-alanyl-D-glutaminyl-L-lysyl-D-alanyl-D-alanine  (cytosol)
   Genes: Bifidobacterium_longum_BG7__.RAST.CDS.1392 or Bifidobacterium_longum_BG7__.RAST.CDS.649
   MetaNetX MNXR83019

19. phosphoglucosamine mutase, EC 5.4.2.10
   D-Glucosamine 1-phosphate ⇌ D-Glucosamine 6-phosphate  (cytosol)
   Genes: Bifidobacterium_longum_BG7__.RAST.CDS.525
   MetaNetX MNXR4183

20. myristoyl-lipoteichoic acid synthesis (n=24), linked, N-acetylglucosamine substituted, EC 2.7.8.-
   Myristoyllipoteichoic acid (n=24), linked, unsubstituted + 24 UDP-N-acetyl-alpha-D-glucosamine(2-) ⇌ 24 H+ + Myristoyllipoteichoic acid (n=24), linked, N-acetyl-D-glucosamine + 24 UDP  (cytosol)
   Genes: Bifidobacterium_longum_BG7__.RAST.CDS.1674
   MetaNetX MNXR67455

21. palmitoyl-lipoteichoic acid synthesis (n=24), linked, N-acetylglucosamine substituted, EC 2.7.8.-
   Palmitoyllipoteichoic acid (n=24), linked, unsubstituted + 24 UDP-N-acetyl-alpha-D-glucosamine(2-) ⇌ 24 H+ + Palmitoyllipoteichoic acid (n=24), linked, N-acetyl-D-glucosamine + 24 UDP  (cytosol)
   Genes: Bifidobacterium_longum_BG7__.RAST.CDS.1674
   MetaNetX MNXR67454

22. stearoyl-lipoteichoic acid synthesis (n=24), linked, N-acetylglucosamine substituted, EC 2.7.8.-
   Stearoyllipoteichoic acid (n=24), linked, unsubstituted + 24 UDP-N-acetyl-alpha-D-glucosamine(2-) ⇌ 24 H+ + Stearoyllipoteichoic acid (n=24), linked, N-acetyl-D-glucosamine + 24 UDP  (cytosol)
   Genes: Bifidobacterium_longum_BG7__.RAST.CDS.1674
   MetaNetX MNXR67456

23. anteisopentadecanoyl-lipoteichoic acid synthesis (n=24), linked, N-acetylglucosamine substituted, EC 2.7.8.-
   Anteisopentadecanoyllipoteichoic acid (n=24), linked, unsubstituted + 24 UDP-N-acetyl-alpha-D-glucosamine(2-) ⇌ Anteisopentadecanoyllipoteichoic acid (n=24), linked, N-acetyl-D-glucosamine + 24 H+ + 24 UDP  (cytosol)
   Genes: Bifidobacterium_longum_BG7__.RAST.CDS.1674
   MetaNetX MNXR67461

24. anteisoheptadecanoyl-lipoteichoic acid synthesis (n=24), linked, N-acetylglucosamine substituted, EC 2.7.8.-
   Anteisoheptadecanoyllipoteichoic acid (n=24), linked, unsubstituted + 24 UDP-N-acetyl-alpha-D-glucosamine(2-) ⇌ Anteisoheptadecanoyllipoteichoic acid (n=24), linked, N-acetyl-D-glucosamine + 24 H+ + 24 UDP  (cytosol)
   Genes: Bifidobacterium_longum_BG7__.RAST.CDS.1674
   MetaNetX MNXR67458

25. isotetradecanoyl-lipoteichoic acid synthesis (n=24), linked, N-acetylglucosamine substituted, EC 2.7.8.-
   Isotetradecanoyllipoteichoic acid (n=24), linked, unsubstituted + 24 UDP-N-acetyl-alpha-D-glucosamine(2-) ⇌ 24 H+ + Isotetradecanoyllipoteichoic acid (n=24), linked, N-acetyl-D-glucosamine + 24 UDP  (cytosol)
   Genes: Bifidobacterium_longum_BG7__.RAST.CDS.1674
   MetaNetX MNXR67459

26. isopentadecanoyl-lipoteichoic acid synthesis (n=24), linked, N-acetylglucosamine substituted, EC 2.7.8.-
   Isopentadecanoyllipoteichoic acid (n=24), linked, unsubstituted + 24 UDP-N-acetyl-alpha-D-glucosamine(2-) ⇌ 24 H+ + Isopentadecanoyllipoteichoic acid (n=24), linked, N-acetyl-D-glucosamine + 24 UDP  (cytosol)
   Genes: Bifidobacterium_longum_BG7__.RAST.CDS.1674
   MetaNetX MNXR67460

27. isohexadecanoyl-lipoteichoic acid synthesis (n=24), linked, N-acetylglucosamine substituted, EC 2.7.8.-
   Isohexadecanoyllipoteichoic acid (n=24), linked, unsubstituted + 24 UDP-N-acetyl-alpha-D-glucosamine(2-) ⇌ 24 H+ + Isohexadecanoyllipoteichoic acid (n=24), linked, N-acetyl-D-glucosamine + 24 UDP  (cytosol)
   Genes: Bifidobacterium_longum_BG7__.RAST.CDS.1674
   MetaNetX MNXR67462

28. isoheptadecanoyl-lipoteichoic acid synthesis (n=24), linked, N-acetylglucosamine substituted, EC 2.7.8.-
   Isoheptadecanoyllipoteichoic acid (n=24), linked, unsubstituted + 24 UDP-N-acetyl-alpha-D-glucosamine(2-) ⇌ 24 H+ + Isoheptadecanoyllipoteichoic acid (n=24), linked, N-acetyl-D-glucosamine + 24 UDP  (cytosol)
   Genes: Bifidobacterium_longum_BG7__.RAST.CDS.1674
   MetaNetX MNXR67457

29. UDP-N-acetylenolpyruvoylglucosamine reductase, EC 1.1.1.158
   H+ + NADPH + UDP-N-acetyl-3-O-(1-carboxyvinyl)-D-glucosamine → NADP+ + UDP-N-acetylmuramate  (cytosol)
   Genes: Bifidobacterium_longum_BG7__.RAST.CDS.1850 or Bifidobacterium_longum_BG7__.RAST.CDS.457
   MetaNetX MNXR55988

30. UDP-N-acetylmuramoyl-L-alanine synthetase, EC 6.3.2.8
   L-alanine + ATP + UDP-N-acetylmuramate → ADP + H+ + phosphate + UDP-N-acetylmuramoyl-L-alanine  (cytosol)
   Genes: Bifidobacterium_longum_BG7__.RAST.CDS.1367
   MetaNetX MNXR55986

31. UDP-N-acetylmuramoyl-L-alanyl-D-glutamate synthetase, EC 6.3.2.9
   ATP + D-Glutamate + UDP-N-acetylmuramoyl-L-alanine → ADP + H+ + phosphate + UDP-N-acetylmuramoyl-L-alanyl-D-glutamate  (cytosol)
   Genes: Bifidobacterium_longum_BG7__.RAST.CDS.1370
   MetaNetX MNXR5205

32. UDP-N-acetylmuramoyl-L-alanyl-D-glutamyl-meso-2,6-diaminopimelate synthetase, EC 6.3.2.13
   meso-2,6-Diaminoheptanedioate + ATP + UDP-N-acetylmuramoyl-L-alanyl-D-glutamate → ADP + H+ + phosphate + UDP-N-acetylmuramoyl-L-alanyl-D-gamma-glutamyl-meso-2,6-diaminopimelate  (cytosol)
   Genes: Bifidobacterium_longum_BG7__.RAST.CDS.1373
   MetaNetX MNXR5186

33. UDP-N-acetylmuramoyl-L-alanyl-D-glutamyl-meso-2,6-diaminopimeloyl-D-alanyl-D-alanine synthetase, EC 6.3.2.15
   D-Alanyl-D-alanine + ATP + UDP-N-acetylmuramoyl-L-alanyl-D-gamma-glutamyl-meso-2,6-diaminopimelate → ADP + H+ + phosphate + UDP-N-acetylmuramoyl-L-alanyl-D-glutamyl-meso-2,6-diaminopimeloyl-D-alanyl-D-alanine  (cytosol)
   MetaNetX MNXR5251

34. Undecaprenyl diphosphate synthase, EC 2.5.1.31
   Farnesyl diphosphate + 8 Isopentenyl diphosphate → 8 Diphosphate + Undecaprenyl diphosphate  (cytosol)
   MetaNetX MNXR55990